RNA biosynthesis > transcriptional regulation > B3  transcription factor superfamily > transcription factor (REM)
Arabidopsis thaliana, MapMan bin assignment (PLAZA 5.0)

Identifier: 15.5.5.2
Parent bin: RNA biosynthesis > transcriptional regulation > B3  transcription factor superfamily

Genes assigned to this bin (85):
- AT1G16640 (AP2/B3-like transcriptional factor family protein)
- AT5G32460 (Transcriptional factor B3 family protein)
- AT4G31640 (transcriptional factor B3 family protein)
- AT5G38500 (B3 domain protein (DUF313))
- AT1G20600 (AP2/B3-like transcriptional factor family protein)
- AT4G33280 (AP2/B3-like transcriptional factor family protein)
- AT2G33720 (AP2/B3-like transcriptional factor family protein)
- AT3G06160 (AP2/B3-like transcriptional factor family protein)
- AT2G24680 (transcriptional factor B3 family protein)
- AT5G58280 (AP2/B3-like transcriptional factor family protein)
- AT2G24681 (AP2/B3-like transcriptional factor family protein)
- AT5G60140 (AP2/B3-like transcriptional factor family protein)
- VRN1 (AP2/B3-like transcriptional factor family protein)
- AT4G03170 (AP2/B3-like transcriptional factor family protein)
- AT1G05615 (B3 domain protein (DUF313))
- AT4G03160 (B3 domain protein)
- AT3G06220 (AP2/B3-like transcriptional factor family protein)
- AT5G18090 (AP2/B3-like transcriptional factor family protein)
- AT1G10455 (B3 DNA-binding domain protein)
- AT4G31615 (Transcriptional factor B3 family protein)
- AT2G31460 (B3 domain protein, putative (DUF313))
- AT5G38490 (B3 domain protein (DUF313))
- AT5G54067 (B3 domain protein)
- AT5G57720 (AP2/B3-like transcriptional factor family protein)
- AT5G24050 (plant-specific B3-DNA-binding domain protein (DUF313))
- AT5G66980 (AP2/B3-like transcriptional factor family protein)
- AT4G12617 (B3 domain protein)
- AT4G34400 (AP2/B3-like transcriptional factor family protein)
- AT2G24690 (Transcriptional factor B3 family protein)
- AT2G24645 (Transcriptional factor B3 family protein)
- AT2G27410 (B3 domain protein, putative (DUF313))
- AT2G18810 (B3 domain protein (DUF313))
- AT4G02870 (B3 domain protein)
- AT2G24650 (B3 domain-containing protein REM13)
- AT3G53310 (AP2/B3-like transcriptional factor family protein)
- AT4G31630 (Transcriptional factor B3 family protein)
- AT1G26680 (transcriptional factor B3 family protein)
- AT2G32645 (B3 domain protein, putative (DUF313))
- AT2G13985 (transcriptional factor B3 family protein)
- AT3G19184 (AP2/B3-like transcriptional factor family protein)
- AT2G32905 (B3 domain protein, putative (DUF313))
- AT4G05630 (B3 domain protein)
- AT1G50190 (Cysteine/Histidine-rich C1 domain family protein)
- REM1 (Transcriptional factor B3 family protein)
- AT2G24700 (Transcriptional factor B3 family protein)
- AT1G50220 (B3 domain protein)
- AT5G60142 (AP2/B3-like transcriptional factor family protein)
- AT5G09780 (Transcriptional factor B3 family protein)
- VDD (VERDANDI)
- AT4G31690 (transcriptional factor B3 family protein)
- AT1G05920 (B3 domain protein (DUF313))
- AT5G25470 (AP2/B3-like transcriptional factor family protein)
- RTV1 (uncharacterized protein)
- AT4G31680 (Transcriptional factor B3 family protein)
- AT1G49475 (AP2/B3-like transcriptional factor family protein)
- AT5G25475 (AP2/B3-like transcriptional factor family protein)
- AT1G51970 (B3 domain protein)
- AT1G78635 (B3 domain protein)
- REM22 (AP2/B3-like transcriptional factor family protein)
- AT1G32030 (plant-specific B3-DNA-binding domain protein (DUF313))
- AT2G35310 (Transcriptional factor B3 family protein)
- AT1G43171 (B3 domain protein)
- AT2G24696 (transcriptional factor B3 family protein)
- AT2G21920 (F-box associated ubiquitination effector family protein)
- AT4G01580 (AP2/B3-like transcriptional factor family protein)
- AT3G28853 (B3 DNA-binding domain protein)
- AT2G24670 (B3 domain protein (DUF313))
- AT4G31620 (Transcriptional factor B3 family protein)
- MEE45 (Transcriptional factor B3 family protein)
- AT3G18960 (AP2/B3-like transcriptional factor family protein)
- AT5G60130 (AP2/B3-like transcriptional factor family protein)
- AT2G31720 (B3 domain protein (DUF313))
- AT4G31650 (Transcriptional factor B3 family protein)
- AT2G31420 (B3 domain protein (DUF313))
- AT5G42700 (AP2/B3-like transcriptional factor family protein)
- AT5G46915 (transcriptional factor B3 family protein)
- AT1G08985 (AP2/B3-like transcriptional factor family protein)
- AT1G05930 (B3 domain protein (DUF313))
- AT2G16210 (Transcriptional factor B3 family protein)
- AT3G46770 (AP2/B3-like transcriptional factor family protein)
- AT5G26805 (B3 domain protein)
- AT3G24850 (B3 domain protein (DUF313))
- AT1G78640 (B3 domain protein)
- AT3G49610 (B3 domain protein (DUF313))
- AT4G31660 (AP2/B3-like transcriptional factor family protein)
